A KEGG organism pathway
Organism: Halobacillus halophilus (Prokaryotes > Bacteria > Bacilli > Halobacillus)
Genes are placed on KEGG's reference pathway by orthology. The organism may not use every step.

Reaction sequence 1 (genes listed for only part of it):
(1) D-Glucose 1-phosphate => UDP-glucose. Reaction R00289. No gene is listed for this step.
(2) UDP-glucose => UDP-6-sulfoquinovose. UDP-glucose + Sulfite <=> UDP-6-sulfoquinovose + H2O (R05775, EC 3.13.1.1). Catalysed by UDP-sulfoquinovose synthase: sqdB (HBHAL_3171).
(3) UDP-6-sulfoquinovose + 1,2-Diacyl-sn-glycerol => Sulfoquinovosyldiacylglycerol. UDP-6-sulfoquinovose + 1,2-Diacyl-sn-glycerol <=> Sulfoquinovosyldiacylglycerol + UDP (R06867). Catalysed by sulfoquinovosyltransferase: HBHAL_3172.

Further reactions:
- 1-Acyl-sn-glycerol 3-phosphate => Phosphatidate. Phosphatidate + CoA <=> 1-Acyl-sn-glycerol 3-phosphate + Acyl-CoA (R02241, EC 2.3.1.51). Catalysed by 1-acyl-sn-glycerol-3-phosphate acyltransferase: plsC (HBHAL_3299).
- Glycerol => sn-Glycerol 3-phosphate. ATP + Glycerol <=> ADP + sn-Glycerol 3-phosphate (R00847, EC 2.7.1.30). Catalysed by glycerol kinase: HBHAL_3986, glpK (HBHAL_4032).
- Acyl phosphate + sn-Glycerol 3-phosphate => 1-Acyl-sn-glycerol 3-phosphate. Acyl phosphate + sn-Glycerol 3-phosphate <=> 1-Acyl-sn-glycerol 3-phosphate + Orthophosphate (R12241, EC 2.3.1.275). Catalysed by acyl phosphate:glycerol-3-phosphate acyltransferase: HBHAL_1707, yneS (HBHAL_3156).
- 1,2-Diacyl-sn-glycerol => Phosphatidate. ATP + 1,2-Diacyl-sn-glycerol <=> ADP + Phosphatidate (R02240, EC 2.7.1.107). Catalysed by diacylglycerol kinase (ATP): dagK (HBHAL_1619).
- Diglucosyldiacylglycerol => Glycerophosphoglycoglycerolipid. Phosphatidylglycerol + Diglucosyldiacylglycerol <=> 1,2-Diacyl-sn-glycerol + Glycerophosphoglycoglycerolipid (R05081, EC 2.7.8.20). Catalysed by lipoteichoic acid synthase: yqgS1 (HBHAL_1705), yqgS2 (HBHAL_2442), yqgS3 (HBHAL_3518), yqgS4 (HBHAL_4953).
- Digalactosyl-diacylglycerol => 1,2-Diacyl-3-beta-D-galactosyl-sn-glycerol. Digalactosyl-diacylglycerol + H2O <=> 1,2-Diacyl-3-beta-D-galactosyl-sn-glycerol + D-Galactose (R04470, EC 3.2.1.22). Catalysed by alpha-galactosidase: aga (HBHAL_4536).
- alpha-Kojibiosyldiacylglycerol => Glycerophosphoglycoglycerolipid. Phosphatidylglycerol + alpha-Kojibiosyldiacylglycerol <=> 1,2-Diacyl-sn-glycerol + Glycerophosphoglycoglycerolipid (R10849, EC 2.7.8.20). Catalysed by lipoteichoic acid synthase: yqgS1, yqgS2, yqgS3, yqgS4.
- Glycerol <=> Glycerone. Glycerol + NAD+ <=> Glycerone + NADH + H+ (R01034, EC 1.1.1.6). Catalysed by glycerol dehydrogenase: gldA (HBHAL_4309).
- Glycerone => Glycerone phosphate. Phosphoenolpyruvate + Glycerone <=> Pyruvate + Glycerone phosphate (R01012, EC 2.7.1.121). Catalysed by phosphoenolpyruvate---glycerone phosphotransferase subunit DhaK: dhaK (HBHAL_3985); phosphoenolpyruvate---glycerone phosphotransferase subunit DhaL: dhaL (HBHAL_3984); phosphoenolpyruvate---glycerone phosphotransferase subunit DhaM: dhaM (HBHAL_3983).
- D-Glyceraldehyde <=> D-Glycerate. D-Glyceraldehyde + NAD+ + H2O <=> D-Glycerate + NADH + H+ (R01752, EC 1.2.1.3). Catalysed by aldehyde dehydrogenase (NAD+): HBHAL_1329, HBHAL_2984, HBHAL_3435.
- D-Glycerate => 2-Phospho-D-glycerate. D-Glycerate + ATP <=> 2-Phospho-D-glycerate + ADP (R08572, EC 2.7.1.165). Catalysed by glycerate 2-kinase: glxK (HBHAL_4198).
- Acyl-[acyl-carrier protein] => Acyl phosphate. Acyl-[acyl-carrier protein] + Orthophosphate <=> Acyl phosphate + Acyl-carrier protein (R12240, EC 2.3.1.274). Catalysed by phosphate acyltransferase: plsX (HBHAL_3000).

This pathway is Glycerolipid metabolism - Halobacillus halophilus.
KEGG pathway hhd00561
Class: Metabolism > Lipid metabolism
